Protein modification > S-nitrosylation > protein-S-nitrosothiol reductase (TRX5)
Oryza brachyantha, MapMan bin assignment (PLAZA 5.0)

Identifier: 18.7.2
Parent bin: Protein modification > S-nitrosylation

Genes assigned to this bin (2):
- LOC102702672 (thioredoxin H-type)
- LOC102722120 (thioredoxin H-type-like)
